Organism: Macaca mulatta

Ligands in cell-cell communication lists:
- CD177: listed by ConnectomeDB2025; inferred from the human pair; PMID 20194726
- CD38: listed by ConnectomeDB2025; inferred from the human pair; PMID 26407101
- LGALS3: listed by ConnectomeDB2025; inferred from the human pair; PMID 28364041
- MMP2: listed by ConnectomeDB2025; inferred from the human pair; PMID 30793207
- [this receptor]: listed by ConnectomeDB2025; inferred from the human pair; PMID 8702505

Receptor: PECAM1